# Cell wall organisation > pectin > modification and degradation > polygalacturonase activities > non-catalytic polygalacturonase regulator

Organism: Malus domestica
Source: MapMan bin assignment (PLAZA 5.0)

Genes assigned to this bin (4):
MD06G1175800 MD06G1176400 MD13G1092000 MD16G1092600

Identifier: 21.3.5.1.4
Parent bin: Cell wall organisation > pectin > modification and degradation > polygalacturonase activities
